Pantothenate/CoA biosynthesis in Bordetella petrii DSM 12804

Genome GCF_000067205.1 (Betaproteobacteria); 6 of 13 orthologous groups present.

- PanB, Ketopantoate hydroxymethyltransferase (COG0413; EC 2.1.2.11): BPET_RS24685 (WP_012251701.1, 275 aa)
- PanE, Ketopantoate reductase (COG1893; EC 1.1.1.169): BPET_RS00105 (WP_012247050.1, 309 aa)
- PanC, Pantothenate synthetase (pantoate--beta-alanine ligase, AMP-forming) (COG0414; EC 6.3.2.1): BPET_RS02650 (WP_012247551.1, 280 aa)
- CoaBC, Phosphopantothenoylcysteine synthetase (COG0452; EC 4.1.1.36;EC 6.3.2.5): BPET_RS14270 (WP_012249724.1, 400 aa)
- CoaD, Phosphopantetheine adenylyltransferase (COG0669; EC 2.7.7.3): BPET_RS20160 (WP_012250863.1, 170 aa)
- CoaE, Dephospho-CoA kinase (COG0237; EC 2.7.1.24): BPET_RS02675 (WP_012247556.1, 214 aa)
Not found in this genome: PanD (COG0853), GadA (COG0076), aPPS (COG1701), CoaA (COG1072), PanK (COG5146), PoK (COG1829), CAB4 (COG1019)
